A KEGG organism pathway
Organism: Enterococcus durans (Prokaryotes > Bacteria > Bacilli > Enterococcus)
Projected from a reference pathway through KEGG orthologs, so not all of it need apply to this organism.
Only part of this genome's gene assignments is listed here.

Reactions:
1D-myo-Inositol 3-phosphate => myo-Inositol. 1D-myo-Inositol 3-phosphate + H2O <=> myo-Inositol + Orthophosphate (R01187, EC 3.1.3.25). Catalysed by myo-inositol-1(or 4)-monophosphatase: LIU_07085.
Inositol 1-phosphate => myo-Inositol. Inositol 1-phosphate + H2O <=> myo-Inositol + Orthophosphate (R01185, EC 3.1.3.25). Catalysed by myo-inositol-1(or 4)-monophosphatase: LIU_07085.
Glycerone phosphate => D-Glyceraldehyde 3-phosphate. D-Glyceraldehyde 3-phosphate <=> Glycerone phosphate (R01015, EC 5.3.1.1). Catalysed by triosephosphate isomerase (TIM): tpiA (LIU_11145).
myo-Inositol 4-phosphate => myo-Inositol. myo-Inositol 4-phosphate + H2O <=> myo-Inositol + Orthophosphate (R01186, EC 3.1.3.25). Catalysed by myo-inositol-1(or 4)-monophosphatase: LIU_07085.

Name of this pathway: Inositol phosphate metabolism - Enterococcus durans
KEGG pathway edu00562
Class: Metabolism > Carbohydrate metabolism
